Organism: Rhodoblastus acidophilus. Proteins placed by automatic annotation (unreviewed entries).

Other members. Genes: SAMN06265338_101438 (A0A212Q7A2)

Pathway: nitrate reduction (assimilation) (nitrogen metabolism) in Rhodoblastus acidophilus.
